CDP-diacylglycerol biosynthesis in Candidozyma pseudohaemuli

Class: Phospholipid metabolism. Proteins placed by automatic annotation (unreviewed entries).

Sub-pathway: CDP-diacylglycerol from sn-glycerol 3-phosphate
Step 3 of 3: phosphatidate cytidylyltransferase (EC 2.7.7.41). Genes: C7M61_000429 (A0A2P7YXU1)
  a 1,2-diacyl-sn-glycero-3-phosphate + CTP + H(+) = a CDP-1,2-diacyl-sn-glycerol + diphosphate [RHEA:16229]
